# Ichthyosis Prematurity Syndrome

Organism: Mus musculus
Source: Rat Genome Database disease ontology annotations
Evidence codes: ISO sequence orthology

Genes annotated directly (1):
- Slc27a4 (solute carrier family 27 (fatty acid transporter), member 4): ISO from CTD; ISO from OMIM; ISO from ClinVar PMID:19631310

Identifier: DOID:9001309
Synonyms: Ichthyosis congenita IV; Ichthyosis, SLC27A4-related; IPS; SLC27A4-RELATED CONDITION
Parent terms: is a ichthyosis; is a syndrome; is a Premature Infant Diseases
